Exchange and demand reactions in Streptococcus orisratti DSM 15617
Subsystem of EMBL GEMs Streptococcus orisratti DSM 15617, a genome-scale metabolic model of Streptococcus orisratti DSM 15617. It holds 126 reactions.

Boundary reactions, extracellular space, both ways: D-Glucose; H2O; 1,4-alpha-D-glucan; H+; 2 Hydroxymethyl phenol; L-Leucine; 3-Oxoadipate; 4-Aminobenzoate; 4-Hydroxybenzaldehyde; 4-Hydroxybenzoate; L-Alanine; Chloride; L-alanine-D-glutamate-meso-2,6-diaminoheptanedioate-D-alanine; Dextrin; Starch; L Arabinitol; Acetaldehyde; Choline; N-Acetyl-D-mannosamine; Phosphate; Riboflavin; Ammonium; Adenine; D-Alanyl-D-alanine; L-Cysteine; D-Alanine; L-Glutamine; L-Serine; L-Threonine; L-Arginine; Cys-Gly; Maltose; Maltotriose; Starch n=1200 repeat units (300 repeat units amylose, 900 repeat units amylopectin, corresponds to potatoe starch); Amylose (n=300 repeat units, alpha-1,4-glc); N-Acetyl-D-glucosamine(anhydrous)N-Acetylmuramic acid; D Arabinose; Fe3+; Arbutin; Potassium; L-Proline; Cellobiose; Methanol; Alpha Methyl D glucoside; Beta Methylglucoside; Butyrate (n-C4:0); Benzaldehyde; Benzoate; Calcium; Citrate; Magnesium; Mn2+; Co2+; Zinc; Succinate; Formate; CO2; Coenzyme A; L-Carnitine; Cu2+; O2; L-Cystathionine; L-Glutamate; Ethanolamine; Fe2+; D-Fructose; Galactitol; Reduced glutathione; Glycine betaine; Glycolate; Glycogen (n=1500 repeat units) (glc alpha 1,4/6 glc); Glycerol; Oxidized glutathione; Hydrogen peroxide; Guanine; Hydrogen sulfide; L-Histidine; 4-Hydroxyphenylacetate; Hydroquinone; Hypoxanthine; L-Isoleucine; Lactose; Laminaribiose; Laminarin (n=30 repeat units, beta -1,3 glc); Two linked disacharide pentapeptide murein units (uncrosslinked, middle of chain); Two disacharide linked murein units, pentapeptide crosslinked tetrapeptide (A2pm->D-ala) (middle of chain); Two disacharide linked murein units, pentapeptide corsslinked tripeptide (A2pm->A2pm) (middle of chain); Three linked disacharide pentapeptide murein units (uncrosslinked, middle of chain); Three disacharide linked murein units (pentapeptide crosslinked tetrapeptide (A2pm->D-ala) tetrapeptide corsslinked tetrapeptide (A2pm->D-ala)) (middle of chain); Two disacharide linked murein units, tetrapeptide corsslinked tetrapeptide (A2pm->D-ala) (middle of chain); Three disacharide linked murein units (tetrapeptide crosslinked tetrapeptide (A2pm->D-ala) & tetrapeptide corsslinked tetrapeptide (A2pm->D-ala)) (middle of chain); Two linked disacharide pentapeptide and tetrapeptide murein units (uncrosslinked, middle of chain); Two linked disacharide tetrapeptide murein units (uncrosslinked, middle of chain); Two linked disacharide tetrapeptide and tripeptide murein units (uncrosslinked, middle of chain); Two linked disacharide pentapeptide and tripeptide murein units (uncrosslinked, middle of chain); Melibiose; L-Methionine; L Methionine S oxide; S-Methyl-L-methionine; Undecaprenyl-diphospho-N-acetylmuramoyl-(N-acetylglucosamine)-L-ala-D-glu-meso-2,6-diaminopimeloyl-D-ala-D-ala; Undecaprenyl diphosphate; Nicotinate; Nitrite; N Ribosylnicotinamide C11H15N2O5; Undecaprenyl diphosphate galactose-rhamnose-mannose-abequose-acetyl; Phthiocerol dimycocerosate A (Mtb); (R)-Pantothenate; Pullulan (n=1200 repeat units, alpha-1,4 and alph-1,6 bounds); Sulfate; Urate; L-Valine; Raffinose; Ribitol; Spermidine; Salicin; D-Sorbitol; Sulfur; Sucrose; Thiamin; Undecaprenyl phosphate; Uracil; Vanillate; Xanthine.
Boundary reactions, cytosol, leaves the system: 5'-deoxyribose; Lipoate (protein bound); (2R,4S)-2-methyl-2,3,3,4-tetrahydroxytetrahydrofuran.